D-alanine biosynthesis in Ruegeria intermedia

Class: Amino-acid biosynthesis. Proteins placed by automatic annotation (unreviewed entries).

Sub-pathway: D-alanine from L-alanine
Step 1 of 1: alanine racemase (EC 5.1.1.1). Genes: SAMN05444279_102182 (A0A1M4THW9)
  L-alanine = D-alanine [RHEA:20249]
